Glycine, serine and threonine metabolism - Flavobacterium crocinum
KEGG pathway fcr00260
Organism: Flavobacterium crocinum (Prokaryotes > Bacteria > Bacteroidota > Flavobacterium)
Projected from a reference pathway through KEGG orthologs, so not all of it need apply to this organism.
Class: Metabolism > Amino acid metabolism

Threonine biosynthesis, aspartate => homoserine => threonine (module M00018, complete in this genome)
(1) L-Aspartate => 4-Phospho-L-aspartate. ATP + L-Aspartate <=> ADP + 4-Phospho-L-aspartate (R00480, EC 2.7.2.4). Catalysed by aspartate kinase: HYN56_02740; bifunctional aspartokinase / homoserine dehydrogenase 1: HYN56_07745, HYN56_14100.
(2) 4-Phospho-L-aspartate => L-Aspartate 4-semialdehyde. L-Aspartate 4-semialdehyde + Orthophosphate + NADP+ <=> 4-Phospho-L-aspartate + NADPH + H+ (R02291, EC 1.2.1.11). Catalysed by aspartate-semialdehyde dehydrogenase: HYN56_06735.
(3) L-Aspartate 4-semialdehyde <=> L-Homoserine. L-Homoserine + NAD+ <=> L-Aspartate 4-semialdehyde + NADH + H+ (R01773, EC 1.1.1.3). Catalysed by homoserine dehydrogenase: HYN56_07725; bifunctional aspartokinase / homoserine dehydrogenase 1: HYN56_07745, HYN56_14100. Alternatively: L-Homoserine + NADP+ <=> L-Aspartate 4-semialdehyde + NADPH + H+ (R01775, EC 1.1.1.3). Catalysed by homoserine dehydrogenase: HYN56_07725; bifunctional aspartokinase / homoserine dehydrogenase 1: HYN56_07745, HYN56_14100.
(4) L-Homoserine => O-Phospho-L-homoserine. ATP + L-Homoserine <=> ADP + O-Phospho-L-homoserine (R01771, EC 2.7.1.39). Catalysed by homoserine kinase: HYN56_14095.
(5) O-Phospho-L-homoserine => L-Threonine. O-Phospho-L-homoserine + H2O <=> L-Threonine + Orthophosphate (R01466, EC 4.2.3.1). Catalysed by threonine synthase: HYN56_14090.

Serine biosynthesis, glycerate-3P => serine (module M00020, complete in this genome)
(1) 3-Phospho-D-glycerate <=> 3-Phosphonooxypyruvate. 3-Phospho-D-glycerate + NAD+ <=> 3-Phosphonooxypyruvate + NADH + H+ (R01513, EC 1.1.1.95). Catalysed by D-3-phosphoglycerate dehydrogenase / 2-oxoglutarate reductase: HYN56_04185, HYN56_13390.
(2) 3-Phosphonooxypyruvate <=> O-Phospho-L-serine. O-Phospho-L-serine + 2-Oxoglutarate <=> 3-Phosphonooxypyruvate + L-Glutamate (R04173, EC 2.6.1.52). Catalysed by phosphoserine aminotransferase: HYN56_13395.
(3) O-Phospho-L-serine => L-Serine. O-Phospho-L-serine + H2O <=> L-Serine + Orthophosphate (R00582, EC 3.1.3.3). Catalysed by phosphoserine phosphatase: serB (HYN56_08965).

Glycine cleavage system (module M00621, complete in this genome)
(1) Glycine + Lipoylprotein <=> [Protein]-S8-aminomethyldihydrolipoyllysine + CO2 (R03425, EC 1.4.4.2). Catalysed by glycine cleavage system P protein (glycine dehydrogenase): gcvP (HYN56_02280).
(2) [Protein]-S8-aminomethyldihydrolipoyllysine + Tetrahydrofolate <=> Dihydrolipoylprotein + 5,10-Methylenetetrahydrofolate + Ammonia (R04125, EC 2.1.2.10). Catalysed by glycine cleavage system T protein (aminomethyltransferase): gcvT (HYN56_14025).
(3) Dihydrolipoylprotein => Lipoylprotein. Dihydrolipoylprotein + NAD+ <=> Lipoylprotein + NADH + H+ (R03815, EC 1.8.1.4). Catalysed by dihydrolipoyl dehydrogenase: lpdA (HYN56_11800), lpdA (HYN56_22875).
(4) From the substrate of step 2: Glycine + Tetrahydrofolate => Ammonia + 5,10-Methylenetetrahydrofolate. Glycine + Tetrahydrofolate + NAD+ <=> 5,10-Methylenetetrahydrofolate + Ammonia + CO2 + NADH + H+ (R01221, EC 1.4.1.27). Catalysed by glycine cleavage system P protein (glycine dehydrogenase): gcvP; dihydrolipoyl dehydrogenase: lpdA; glycine cleavage system T protein (aminomethyltransferase): gcvT; glycine cleavage system H protein: gcvH (HYN56_08640).

Further reactions
  Glycine <=> L-Serine. 5,10-Methylenetetrahydrofolate + Glycine + H2O <=> Tetrahydrofolate + L-Serine (R00945, EC 2.1.2.1). Catalysed by glycine hydroxymethyltransferase: glyA (HYN56_15000).
  L-Serine => Pyruvate. L-Serine <=> Pyruvate + Ammonia (R00220, EC 4.3.1.17, 4.3.1.19). Catalysed by L-serine dehydratase: HYN56_23040; threonine dehydratase: HYN56_10305.
  L-Serine + L-Homocysteine => L-Cystathionine. L-Serine + L-Homocysteine <=> L-Cystathionine + H2O (R01290, EC 4.2.1.22). Catalysed by cystathionine beta-synthase: HYN56_10405, HYN56_13960.
  L-Threonine <=> Glycine. L-Threonine <=> Glycine + Acetaldehyde (R00751, EC 4.1.2.48). Catalysed by threonine aldolase: HYN56_13945.
  Glycine <=> L-2-Amino-3-oxobutanoic acid. Acetyl-CoA + Glycine <=> CoA + L-2-Amino-3-oxobutanoic acid (R00371, EC 2.3.1.29). Catalysed by glycine C-acetyltransferase: kbl (HYN56_03465), HYN56_13205.
  Glycine <=> L-Allothreonine. L-Allothreonine <=> Glycine + Acetaldehyde (R06171, EC 4.1.2.48). Catalysed by threonine aldolase: HYN56_13945.
  L-Threonine => 2-Oxobutanoate. L-Threonine <=> 2-Oxobutanoate + Ammonia (R00996, EC 4.3.1.19). Catalysed by threonine dehydratase: HYN56_10305.
  L-Serine => L-Cysteine. L-Serine + Hydrogen sulfide <=> L-Cysteine + H2O (R00891, EC 4.2.1.22). Catalysed by cystathionine beta-synthase: HYN56_10405, HYN56_13960.
  L-Serine => Phosphatidylserine. CDP-diacylglycerol + L-Serine <=> CMP + Phosphatidylserine (R01800, EC 2.7.8.8). Catalysed by CDP-diacylglycerol---serine O-phosphatidyltransferase: HYN56_01525.
  L-Serine => L-Tryptophan. L-Serine + Indoleglycerol phosphate <=> L-Tryptophan + D-Glyceraldehyde 3-phosphate + H2O (R02722, EC 4.2.1.20). Catalysed by tryptophan synthase alpha chain: HYN56_24105; tryptophan synthase beta chain: trpB (HYN56_24095).
  2-Phospho-D-glycerate <=> 3-Phospho-D-glycerate (R01518, EC 5.4.2.12). Catalysed by 2,3-bisphosphoglycerate-independent phosphoglycerate mutase: HYN56_09250.

Modules complete in this genome
  Serine biosynthesis, glycerate-3P => serine (M00020)
  Threonine biosynthesis, aspartate => homoserine => threonine (M00018)
  Glycine cleavage system (M00621)
